Glycolysis / Gluconeogenesis - Bacillus tequilensis
KEGG pathway bteq00010
Organism: Bacillus tequilensis (Prokaryotes > Bacteria > Bacilli > Bacillus)
Genes are placed on KEGG's reference pathway by orthology. The organism may not use every step.
Class: Metabolism > Carbohydrate metabolism

Glycolysis is the process of converting glucose into pyruvate and generating small amounts of ATP (energy) and NADH (reducing power). It is a central pathway that produces important precursor metabolites: six-carbon compounds of glucose-6P and fructose-6P and three-carbon compounds of glycerone-P, glyceraldehyde-3P, glycerate-3P, phosphoenolpyruvate, and pyruvate. Acetyl-CoA, another important precursor metabolite, is produced by oxidative decarboxylation of pyruvate. When the enzyme genes of this pathway are examined in completely sequenced genomes, the reaction steps of three-carbon compounds from glycerone-P to pyruvate form a conserved core module, which is found in almost all organisms and which sometimes contains operon structures in bacterial genomes. Gluconeogenesis is a synthesis pathway of glucose from noncarbohydrate precursors. It is essentially a reversal of glycolysis with minor variations of alternative paths.

[Glycolysis (Embden-Meyerhof pathway), glucose => pyruvate (module M00001, complete in this genome)]
Step 1: alpha-D-Glucose => alpha-D-Glucose 6-phosphate. ATP + alpha-D-Glucose <=> ADP + alpha-D-Glucose 6-phosphate (R01786, EC 2.7.1.2). Catalysed by glucokinase: G4P54_13010.
Step 2: alpha-D-Glucose 6-phosphate <=> D-Fructose 6-phosphate (R13199, EC 5.3.1.9). Catalysed by glucose-6-phosphate isomerase: G4P54_16000.
Step 3: D-Fructose 6-phosphate => D-Fructose 1,6-bisphosphate. ATP + D-Fructose 6-phosphate <=> ADP + D-Fructose 1,6-bisphosphate (R00756, EC 2.7.1.11). Catalysed by 6-phosphofructokinase 1: pfkA (G4P54_14870).
Step 4: D-Fructose 1,6-bisphosphate <=> Glycerone phosphate + D-Glyceraldehyde 3-phosphate (R01068, EC 4.1.2.13). Catalysed by fructose-bisphosphate aldolase, class II: G4P54_19140.
Step 5: Glycerone phosphate <=> D-Glyceraldehyde 3-phosphate. D-Glyceraldehyde 3-phosphate <=> Glycerone phosphate (R01015, EC 5.3.1.1). Catalysed by triosephosphate isomerase (TIM): G4P54_17425.
Step 6: D-Glyceraldehyde 3-phosphate <=> 3-Phospho-D-glyceroyl phosphate. D-Glyceraldehyde 3-phosphate + Orthophosphate + NAD+ <=> 3-Phospho-D-glyceroyl phosphate + NADH + H+ (R01061, EC 1.2.1.12, 1.2.1.59). Catalysed by glyceraldehyde 3-phosphate dehydrogenase (phosphorylating): gap (G4P54_17440); glyceraldehyde-3-phosphate dehydrogenase (NAD(P)+) (phosphorylating): G4P54_14785. Alternatively: D-Glyceraldehyde 3-phosphate + Orthophosphate + NADP+ <=> 3-Phospho-D-glyceroyl phosphate + NADPH + H+ (R01063, EC 1.2.1.59). Catalysed by glyceraldehyde-3-phosphate dehydrogenase (NAD(P)+) (phosphorylating): G4P54_14785.
Step 7: 3-Phospho-D-glyceroyl phosphate <=> 3-Phospho-D-glycerate. ATP + 3-Phospho-D-glycerate <=> ADP + 3-Phospho-D-glyceroyl phosphate (R01512, EC 2.7.2.3). Catalysed by phosphoglycerate kinase: G4P54_17430.
Step 8: 3-Phospho-D-glycerate <=> 2-Phospho-D-glycerate. 2-Phospho-D-glycerate <=> 3-Phospho-D-glycerate (R01518, EC 5.4.2.12). Catalysed by 2,3-bisphosphoglycerate-independent phosphoglycerate mutase: gpmI (G4P54_17420).
Step 9: 2-Phospho-D-glycerate <=> Phosphoenolpyruvate. 2-Phospho-D-glycerate <=> Phosphoenolpyruvate + H2O (R00658, EC 4.2.1.11). Catalysed by enolase 1/2/3: eno (G4P54_17415).
Step 10: Phosphoenolpyruvate => Pyruvate. ATP + Pyruvate <=> ADP + Phosphoenolpyruvate (R00200, EC 2.7.1.40). Catalysed by pyruvate kinase: pyk (G4P54_14865).

[Gluconeogenesis, oxaloacetate => fructose-6P (module M00003, complete in this genome)]
Step 1: Oxaloacetate => Phosphoenolpyruvate. ATP + Oxaloacetate <=> ADP + Phosphoenolpyruvate + CO2 (R00341, EC 4.1.1.49). Catalysed by phosphoenolpyruvate carboxykinase (ATP): pckA (G4P54_15495).
Step 2: Phosphoenolpyruvate <=> 2-Phospho-D-glycerate. Reaction R00658 (eno), as in step 9 of module M00001.
Step 3: 2-Phospho-D-glycerate <=> 3-Phospho-D-glycerate. Reaction R01518 (gpmI), as in step 8 of module M00001.
Step 4: 3-Phospho-D-glycerate <=> 3-Phospho-D-glyceroyl phosphate. Reaction R01512 (G4P54_17430), as in step 7 of module M00001.
Step 5: 3-Phospho-D-glyceroyl phosphate <=> D-Glyceraldehyde 3-phosphate. Reaction R01061 (gap, G4P54_14785), as in step 6 of module M00001. Alternatively: Reaction R01063 (G4P54_14785), as in step 6 of module M00001.
Step 6: D-Glyceraldehyde 3-phosphate <=> Glycerone phosphate. Reaction R01015 (G4P54_17425), as in step 5 of module M00001.
Step 7: Glycerone phosphate + D-Glyceraldehyde 3-phosphate <=> D-Fructose 1,6-bisphosphate. Reaction R01068 (G4P54_19140), as in step 4 of module M00001.
Step 8: D-Fructose 1,6-bisphosphate => D-Fructose 6-phosphate. D-Fructose 1,6-bisphosphate + H2O <=> D-Fructose 6-phosphate + Orthophosphate (R00762, EC 3.1.3.11). Catalysed by fructose-1,6-bisphosphatase II: glpX (G4P54_19125); fructose-1,6-bisphosphatase III: G4P54_20550.

[Pyruvate oxidation, pyruvate => acetyl-CoA (module M00307, complete in this genome)]
Step 1: Pyruvate + Thiamin diphosphate => 2-(alpha-Hydroxyethyl)thiamine diphosphate. Pyruvate + Thiamin diphosphate <=> 2-(alpha-Hydroxyethyl)thiamine diphosphate + CO2 (R00014, EC 1.2.4.1). Catalysed by pyruvate dehydrogenase E1 component subunit alpha: pdhA (G4P54_07630); pyruvate dehydrogenase E1 component subunit beta: pdhB (G4P54_07635).
Step 2: 2-(alpha-Hydroxyethyl)thiamine diphosphate + Enzyme N6-(lipoyl)lysine <=> [Dihydrolipoyllysine-residue acetyltransferase] S-acetyldihydrolipoyllysine + Thiamin diphosphate (R03270, EC 1.2.4.1). Catalysed by pyruvate dehydrogenase E1 component subunit alpha: pdhA; pyruvate dehydrogenase E1 component subunit beta: pdhB.
Step 3: [Dihydrolipoyllysine-residue acetyltransferase] S-acetyldihydrolipoyllysine <=> Acetyl-CoA + Enzyme N6-(dihydrolipoyl)lysine. Acetyl-CoA + Enzyme N6-(dihydrolipoyl)lysine <=> CoA + [Dihydrolipoyllysine-residue acetyltransferase] S-acetyldihydrolipoyllysine (R02569, EC 2.3.1.12). Catalysed by pyruvate dehydrogenase E2 component (dihydrolipoyllysine-residue acetyltransferase): G4P54_04235, pdhC (G4P54_07640).
Alternative to steps 1-3: Pyruvate => Acetyl-CoA. Pyruvate + CoA + NAD+ <=> Acetyl-CoA + CO2 + NADH + H+ (R00209, EC 1.2.1.104). Catalysed by pyruvate dehydrogenase E1 component subunit alpha: pdhA; pyruvate dehydrogenase E1 component subunit beta: pdhB; dihydrolipoyl dehydrogenase: lpdA (G4P54_04240), lpdA (G4P54_07645), lpdA (G4P54_12595); pyruvate dehydrogenase E2 component (dihydrolipoyllysine-residue acetyltransferase): G4P54_04235, pdhC.
Step 4: Enzyme N6-(dihydrolipoyl)lysine <=> Enzyme N6-(lipoyl)lysine. Enzyme N6-(dihydrolipoyl)lysine + NAD+ <=> Enzyme N6-(lipoyl)lysine + NADH + H+ (R07618, EC 1.8.1.4). Catalysed by dihydrolipoyl dehydrogenase: lpdA.

[Further reactions]
alpha-D-Glucose <=> beta-D-Glucose (R01602, EC 5.1.3.3). Catalysed by aldose 1-epimerase: G4P54_10490.
beta-D-Glucose => beta-D-Glucose 6-phosphate. ATP + beta-D-Glucose <=> ADP + beta-D-Glucose 6-phosphate (R01600, EC 2.7.1.2). Catalysed by glucokinase: G4P54_13010.
alpha-D-Glucose 6-phosphate <=> beta-D-Glucose 6-phosphate (R02739, EC 5.3.1.9). Catalysed by glucose-6-phosphate isomerase: G4P54_16000.
alpha-D-Glucose 6-phosphate <=> beta-D-Fructose 6-phosphate (R02740, EC 5.3.1.9). Catalysed by glucose-6-phosphate isomerase: G4P54_16000.
Acetate => Acetyl-CoA. ATP + Acetate + CoA <=> AMP + Diphosphate + Acetyl-CoA (R00235, EC 6.2.1.1). Catalysed by acetyl-CoA synthetase: G4P54_15060, acsA (G4P54_15125).
Acetaldehyde <=> Acetate. Acetaldehyde + NAD+ + H2O <=> Acetate + NADH + H+ (R00710, EC 1.2.1.3). Catalysed by aldehyde dehydrogenase (NAD+): dhaS (G4P54_11100), G4P54_19530, G4P54_19975, G4P54_20435.
(S)-Lactate <=> Pyruvate. (S)-Lactate + NAD+ <=> Pyruvate + NADH + H+ (R00703, EC 1.1.1.27). Catalysed by L-lactate dehydrogenase: G4P54_01735.
Ethanol <=> Acetaldehyde. Ethanol + NAD+ <=> Acetaldehyde + NADH + H+ (R00754, EC 1.1.1.1). Catalysed by S-(hydroxymethyl)glutathione dehydrogenase / alcohol dehydrogenase: G4P54_01890, G4P54_06330; alcohol dehydrogenase, propanol-preferring: adhP (G4P54_10795).
D-Glucose 1-phosphate <=> alpha-D-Glucose 6-phosphate (R00959, EC 5.4.2.2). Catalysed by phosphoglucomutase: pgcA (G4P54_04960).
D-Glucose => alpha-D-Glucose 6-phosphate. Protein N(pi)-phospho-L-histidine + D-Glucose <=> Protein histidine + alpha-D-Glucose 6-phosphate (R02738, EC 2.7.1.199). Catalysed by sugar PTS system EIIA component: G4P54_11655; glucose PTS system EIICBA or EIICB component: ptsG (G4P54_07285).
Salicin => Salicin 6-phosphate. Protein N(pi)-phospho-L-histidine + Salicin <=> Protein histidine + Salicin 6-phosphate (R04394, EC 2.7.1.-). Catalysed by sugar PTS system EIIA component: G4P54_11655.
Salicin 6-phosphate => beta-D-Glucose 6-phosphate. Salicin 6-phosphate + H2O <=> Salicyl alcohol + beta-D-Glucose 6-phosphate (R05134, EC 3.2.1.86). Catalysed by 6-phospho-beta-glucosidase: G4P54_19845; 6-phospho-beta-glucosidase: G4P54_03190, bglH (G4P54_20175).
Arbutin => Arbutin 6-phosphate. Protein N(pi)-phospho-L-histidine + Arbutin <=> Protein histidine + Arbutin 6-phosphate (R05132, EC 2.7.1.-). Catalysed by sugar PTS system EIIA component: G4P54_11655.
Arbutin 6-phosphate => beta-D-Glucose 6-phosphate. Arbutin 6-phosphate + H2O <=> Hydroquinone + beta-D-Glucose 6-phosphate (R05133, EC 3.2.1.86). Catalysed by 6-phospho-beta-glucosidase: G4P54_19845; 6-phospho-beta-glucosidase: G4P54_03190, bglH.

[Compounds on the reference map, across all species]
Pyruvate; Acetyl-CoA; D-Glucose; Acetate; Oxaloacetate; Thiamin diphosphate; Phosphoenolpyruvate; Acetaldehyde; D-Fructose 6-phosphate; D-Glucose 1-phosphate; Glycerone phosphate; D-Glyceraldehyde 3-phosphate; (S)-Lactate; 3-Phospho-D-glycerate; beta-D-Glucose; 3-Phospho-D-glyceroyl phosphate; alpha-D-Glucose; D-Fructose 1,6-bisphosphate; Ethanol; 2-Phospho-D-glycerate; alpha-D-Glucose 6-phosphate; 2,3-Bisphospho-D-glycerate; beta-D-Glucose 6-phosphate; Salicin; 2-(alpha-Hydroxyethyl)thiamine diphosphate; Arbutin; Arbutin 6-phosphate; Salicin 6-phosphate; Enzyme N6-(lipoyl)lysine; Enzyme N6-(dihydrolipoyl)lysine; [Dihydrolipoyllysine-residue acetyltransferase] S-acetyldihydrolipoyllysine

[Modules complete in this genome]
Glycolysis, core module involving three-carbon compounds (M00002)
Gluconeogenesis, oxaloacetate => fructose-6P (M00003)
Glycolysis (Embden-Meyerhof pathway), glucose => pyruvate (M00001)
Pyruvate oxidation, pyruvate => acetyl-CoA (M00307)

[Related pathways]
Citrate cycle (TCA cycle); Pentose phosphate pathway; Starch and sucrose metabolism; Pyruvate metabolism; Propanoate metabolism; Carbon fixation by Calvin cycle
